Pathway: Cationic antimicrobial peptide (CAMP) resistance - Francisella frigiditurris
KEGG pathway frc01503
Organism: Francisella frigiditurris (Prokaryotes > Bacteria > other Gammaproteobacteria > Francisella)
Projected from a reference pathway through KEGG orthologs, so not all of it need apply to this organism.
Class: Human Diseases > Drug resistance: antimicrobial

Interactions and regulation (reference wiring, genes placed by orthology):
- Key: -> activation, -| inhibition, => induced expression, =| repressed expression, --- binding, -+- dissociation, ..> indirect effect, -/- lost interaction, ... state change.
- KX01_621 [acrA] --- KX01_620 [acrB]
- the complex of KX01_621 [acrA] + KX01_620 [acrB] --- KX01_210 [tolC]
- lpxA -> KDO2-lipid A

Genes:
- KX01_621: efflux transporter, RND family, MFP subunit [K03585]
- KX01_620: acrB/AcrD/AcrF family protein [K18138]
- KX01_210: outer membrane efflux family protein [K12340]
- lpxA (KX01_788): acyl-[acyl-carrier-protein]-UDP-N-acetylglucosamine O-acyltransferase [K00677; EC 2.3.1.129]
